9925 (GEMsforTrophicLevels): Eicosanoid metabolism
Organism: Capra hircus
58 reactions and 44 genes.

- arachidonate + O2 => 12(R)-HPETE in the cytosol. HMR_8545 (EC 1.13.11.-), encoded by ALOX12B.
- (13E)-11alpha-hydroxy-9,15-dioxoprost-13-enoate + H+ + NADPH <=> NADP+ + prostaglandin E1 in the cytosol. HMR_8546, encoded by LOC108633281 or LOC102172669 or LOC102178311 or ENSCHIG00000019223 or CBR3 or LOC102169480.
- H2O + leukotriene C4 <=> glycine + leukotriene F4 in the cytosol. HMR_8547, no gene assigned.
- H2O + LTD4 <=> glycine + leukotriene E4 in the cytosol. HMR_8552, no gene assigned.
- H2O + leukotriene F4 <=> glutamate + leukotriene E4 in the cytosol. HMR_8549, no gene assigned.
- GSH + leukotriene A4 => leukotriene C4 in the endoplasmic reticulum. HMR_8550 (EC 4.4.1.20), encoded by LTC4S.
- H2O + leukotriene C4 <=> glutamate + LTD4 in the endoplasmic reticulum. HMR_8548 (EC 2.3.2.2), encoded by GGT5 or GGT6 or GGT1 or GGT7.
- arachidonate + H+ + NADPH + O2 => 12-hydroxy-arachidonate + H2O + NADP+ in the endoplasmic reticulum. HMR_8554 (EC 1.14.14.1), encoded by CYP2F3.
- arachidonate + H+ + NADPH + O2 => 18-hydroxy-arachidonate + H2O + NADP+ in the endoplasmic reticulum. HMR_8555 (EC 1.14.14.1), encoded by CYP4F50.
- arachidonate + H+ + NADPH + 2 O2 => H2O + NADP+ + prostaglandin H2 in the cytosol. HMR_8557 (EC 1.14.99.1), encoded by PTGS1 or PTGS2.
- arachidonate + H+ + NADPH + 2 O2 => H2O + NADP+ + prostaglandin H2 in the endoplasmic reticulum. HMR_8558 (EC 1.14.99.1), encoded by PTGS1 or PTGS2.
- prostaglandin D2 <=> prostaglandin H2 in the endoplasmic reticulum. HMR_8559 (EC 5.3.99.2), encoded by LOC106502686 or HPGDS.
- prostaglandin E2 <=> prostaglandin H2 in the endoplasmic reticulum. HMR_8560 (EC 5.3.99.3), encoded by PTGES or PTGES2.
- 20-OH-LTB4 + O2 => 20-COOH-LTB4 + H+ + H2O in the endoplasmic reticulum. HMR_8561, no gene assigned.
- 20-OH-LTB4 + NADPH + 1.5 O2 => 20-COOH-LTB4 + 2 H2O + NADP+ in the endoplasmic reticulum. Cytochrome P450 Leukotriene B4, no gene assigned. PMID 11160764, 2172735, 3001504.
- H2O + 1-lyso-2-arachidonoyl-phosphatidate <=> Pi + 2-arachidonoylglycerol in the Golgi apparatus. Phosphatidate Phosphatase (EC 3.1.3.4), encoded by PLPP3. PMID 11641243.
- H2O + 1-lyso-2-arachidonoyl-phosphatidate <=> Pi + 2-arachidonoylglycerol in the endoplasmic reticulum. Phosphatidate Phosphatase (EC 3.1.3.4), encoded by PLPP3. PMID 11641243.
- O2 + 2-arachidonoylglycerol => 12-hydroperoxyeicosatetraenoate-glyceryl-ester in the endoplasmic reticulum. Prostaglandin-Endoperoxide Synthase (EC 1.14.99.1), encoded by PTGS1 or PTGS2. PMID 12244105.
- prostaglandin E2 <=> H2O + prostaglandin A2 in the mitochondria. RE2078, no gene assigned. PMID 10200320, 234423.
- GSH + prostaglandin A2 <=> S-(PGA2)-glutathione in the mitochondria. Glutathione Transferase (EC 2.5.1.18), encoded by MGST1 or GSTK1 or GSTZ1. PMID 9755286.
- 6,7-dihydro-5-oxo-12-epi-LTB4 + ATP + CoA <=> 5-oxo-12(R)-hydroxy-eicosa-(8E,10E,14Z)-trienoyl-CoA + AMP + PPi in the mitochondria. Long-Chain-Fatty-Acid- Coenzyme A Ligase (EC 6.2.1.3), encoded by ACSL4 or ACSL6 or ACSL5 or ACSL3 or ACSL1. PMID 9784915.
- 6,7-dihydro-5-oxo-12-epi-LTB4 + ATP + CoA <=> 5-oxo-12(R)-hydroxy-eicosa-(8E,10E,14Z)-trienoyl-CoA + AMP + PPi in the endoplasmic reticulum. Long-Chain-Fatty-Acid- Coenzyme A Ligase (EC 6.2.1.3), encoded by ACSL4 or ACSL6 or SLC27A2 or ACSL5 or ACSL3 or ACSL1. PMID 9784915.
- 6,7-dihydro-5-oxo-12-epi-LTB4 + ATP + CoA <=> 5-oxo-12(R)-hydroxy-eicosa-(8E,10E,14Z)-trienoyl-CoA + AMP + PPi in the peroxisome. Long-Chain-Fatty-Acid- Coenzyme A Ligase (EC 6.2.1.3), encoded by ACSL4 or ACSL6 or SLC27A2 or ACSL5 or ACSL3 or ACSL1. PMID 9784915.
- NAD+ + 3(S),12(R)-dihydroxy-5-oxo-eicosa-(8E,10E,14Z)-trienoyl-CoA <=> H+ + NADH + 3,5-dioxo-12(R)-hydroxy-eicosa-(8E,10E,14Z)-trienoyl-CoA in the cytosol. 3-Hydroxyacyl Coenzyme A Dehydrogenase (EC 1.1.1.35), encoded by HSD17B10. PMID 7649996.
- H2O + 3-oxo-10(R)-hydroxy-octadeca-(6E,8E,12Z)-trienoyl-CoA <=> 3-oxo-10(R)-hydroxy-octadeca-(6E,8E,12Z)-trienoate + CoA + H+ in the cytosol. Palmitoyl Coenzyme A Hydrolase (EC 3.1.2.2), encoded by LOC102181962 or ENSCHIG00000024449 or ACOT6. PMID 11673457.
- NAD+ + 3(S),12(S)-dihydroxy-5-oxo-eicosa-(8E,10E,14Z)-trienoyl-CoA <=> H+ + NADH + 3,5-dioxo-12(S)-hydroxy-eicosa-(8E,10E,14Z)-trienoyl-CoA in the cytosol. 3-Hydroxyacyl Coenzyme A Dehydrogenase (EC 1.1.1.35), encoded by HSD17B10. PMID 7649996.
- H2O + 3-oxo-10(S)-hydroxy-octadeca-(6E,8E,12Z)-trienoyl-CoA <=> 3-oxo-10(S)-hydroxy-octadeca-(6E,8E,12Z)-trienoate + CoA + H+ in the cytosol. Palmitoyl Coenzyme A Hydrolase (EC 3.1.2.2), encoded by LOC102181962 or ENSCHIG00000024449 or ACOT6. PMID 11673457.
- prostaglandin J2 <=> delta-12-prostaglandin J2 in the mitochondria. RE3421 (EC 1.5.1.29), no gene assigned. PMID 11786541, 8521498.
- GSH + delta-12-prostaglandin J2 <=> S-(9-deoxy-delta9,12-PGD2)-glutathione in the mitochondria. Glutathione Transferase (EC 2.5.1.18), encoded by MGST1 or GSTK1 or GSTZ1. PMID 9755286.
- prostaglandin J2 <=> delta-12-prostaglandin J2 in the endoplasmic reticulum. RE3421, no gene assigned. PMID 11786541, 8521498.
- delta-12-prostaglandin J2 + GSH <=> S-(9-deoxy-delta9,12-PGD2)-glutathione in the endoplasmic reticulum. Glutathione Transferase (EC 2.5.1.18), encoded by MGST3 or MGST2 or MGST1. PMID 9755286.
- 10,11-dihydro-12-epi-LTB4 + H+ + NADPH + O2 => 20-OH-10,11-dihydro-LTB4 + H2O + NADP+ in the cytosol. Leukotriene-B4 20-Monooxygenase (EC 1.14.13.30), no gene assigned. PMID 8244977, 9862787.
- H+ + NADPH + O2 + 10,11-dihydro-12-epi-LTB4 => 20-OH-10,11-dihydro-LTB4 + H2O + NADP+ in the endoplasmic reticulum. Leukotriene-B4 20-Monooxygenase (EC 1.14.13.30), encoded by CYP4F22 or LOC102181586 or LOC102183680 or CYP4F47 or LOC102181858 or LOC102186759. PMID 8244977, 9862787.
- H2O + 3(S),10(R)-OH-octadeca-6-trans-4,12-cis-trienoyl-CoA <=> CoA + H+ + 3(S),10(R)-OH-octadeca-6-trans-4,12-cis-trienoate in the cytosol. Palmitoyl Coenzyme A Hydrolase (EC 3.1.2.2), encoded by LOC102181962 or ENSCHIG00000024449 or ACOT6. PMID 11673457.
- 10,11-dihydro-12-epi-LTB4 + ATP + CoA <=> 10,11-dihydro-LTB4-CoA + AMP + PPi in the mitochondria. Long-Chain-Fatty-Acid- Coenzyme A Ligase (EC 6.2.1.3), encoded by ACSL4 or ACSL6 or ACSL5 or ACSL3 or ACSL1. PMID 9784915.
- ATP + CoA + 10,11-dihydro-12-epi-LTB4 <=> 10,11-dihydro-LTB4-CoA + AMP + PPi in the endoplasmic reticulum. Long-Chain-Fatty-Acid- Coenzyme A Ligase (EC 6.2.1.3), encoded by ACSL4 or ACSL6 or SLC27A2 or ACSL5 or ACSL3 or ACSL1. PMID 9784915.
- 10,11-dihydro-12-epi-LTB4 + ATP + CoA <=> 10,11-dihydro-LTB4-CoA + AMP + PPi in the peroxisome. Long-Chain-Fatty-Acid- Coenzyme A Ligase (EC 6.2.1.3), encoded by ACSL4 or ACSL6 or SLC27A2 or ACSL5 or ACSL3 or ACSL1. PMID 9784915.
- NAD+ + 3(S),5(S),12(R)-trihydroxy-eicosa-8-trans-6,14-cis-trienoyl-CoA <=> H+ + NADH + 3-oxo-5(S),12(R)-dihydroxy-eicosa-8-trans-6,14-cis-trienoyl-CoA in the cytosol. 3-Hydroxyacyl Coenzyme A Dehydrogenase (EC 1.1.1.35), encoded by HSD17B10. PMID 11368003, 9862787.
- 3 arachidonate + 5 H+ + 5 O2- => 3 9-peroxy-(5Z,7E,11Z,14Z)-eicosatetraenoate + 4 H2O in the cytosol. RE3449C, no gene assigned. PMID 2123555.
- 3 arachidonate + 5 H+ + 5 O2- => 3 12-peroxy-(5Z,8Z,10E,14Z)-eicosatetraenoate + 4 H2O in the cytosol. RE3452C, no gene assigned. PMID 2123555.
- 4 arachidonate + 5 O2 => 4 8-peroxy-(5Z,9E,11Z,14Z)-eicosatetraenoate + 2 H2O in the cytosol. RE3455C, no gene assigned. PMID 2123555.
- 3 arachidonate + 5 H+ + 5 O2- => 3 11-peroxy-(5Z,8Z,12E,14Z)-eicosatetraenoate + 4 H2O in the cytosol. RE3458C, no gene assigned. PMID 2123555.
- 15(S)-HPETE <=> 15(S)-HEPE + H2O in the cytosol. RE3490 (EC 3.1.2.2), no gene assigned. PMID 11034610.
- O2 + (18R)-HEPE => H2O + 5,6-epoxy,(18R)-HEPE in the nucleus. Arachidonate 5-Lipoxygenase (EC 1.13.11.34), encoded by ALOX5. PMID 11034610.
- GSH + 9-deoxy-delta12-PGD2 <=> S-(9-deoxy-delta12-PGD2)-glutathione in the mitochondria. Glutathione Transferase (EC 2.5.1.18), encoded by MGST1 or GSTK1 or GSTZ1. PMID 9755286.
- GSH + prostaglandin J2 <=> S-(PGJ2)-glutathione in the mitochondria. Glutathione Transferase (EC 2.5.1.18), encoded by MGST1 or GSTK1 or GSTZ1. PMID 9755286.
- GSH + prostaglandin J2 <=> S-(PGJ2)-glutathione in the endoplasmic reticulum. Glutathione Transferase (EC 2.5.1.18), encoded by MGST3 or MGST2 or MGST1. PMID 9755286.
- 2 H+ + prostaglandin D2 <=> H2O + 9-deoxy-delta12-PGD2 in the endoplasmic reticulum. RE3535 (EC 1.13.11.34), no gene assigned. PMID 9755286.
- GSH + 9-deoxy-delta12-PGD2 <=> S-(9-deoxy-delta12-PGD2)-glutathione in the endoplasmic reticulum. Glutathione Transferase (EC 2.5.1.18), encoded by MGST3 or MGST2 or MGST1. PMID 9755286.
- GSH + prostaglandin A2 <=> S-(PGA2)-glutathione in the endoplasmic reticulum. Glutathione Transferase (EC 2.5.1.18), encoded by MGST3 or MGST2 or MGST1. PMID 9755286.
- GSH + prostaglandin A1 <=> S-(PGA1)-glutathione in the mitochondria. Glutathione Transferase (EC 2.5.1.18), encoded by MGST1 or GSTK1 or GSTZ1. PMID 9755286.
- GSH + prostaglandin A1 <=> S-(PGA1)-glutathione in the endoplasmic reticulum. Glutathione Transferase (EC 2.5.1.18), encoded by MGST3 or MGST2 or MGST1. PMID 9755286.
- H2O + 18-CoA-18-oxo-dinor-LTB4 <=> CoA + H+ + omega-carboxy-trinor-LTB4 in the cytosol. Palmitoyl Coenzyme A Hydrolase (EC 3.1.2.2), encoded by LOC102181962 or ENSCHIG00000024449 or ACOT6. PMID 11673457.
- NAD+ + 20-CoA-20-oxo-18r-hydroxy-LTB4 <=> H+ + NADH + 18,20-dioxo-20-CoA-LTB4 in the cytosol. 3-Hydroxyacyl Coenzyme A Dehydrogenase (EC 1.1.1.35), encoded by HSD17B10. PMID 12054595.
- H+ + NADPH + 12-oxo-20-carboxy-LTB4 <=> NADP+ + 12-oxo-10,11-dihydro-20-COOH-LTB4 in the mitochondria. Carbonyl Reductase (NADPH) (EC 1.1.1.184), encoded by LOC102169480. PMID 8244977, 9862787.
- H+ + NADPH + 12-oxo-20-carboxy-LTB4 <=> NADP+ + 12-oxo-10,11-dihydro-20-COOH-LTB4 in the peroxisome. Carbonyl Reductase (NADPH) (EC 1.1.1.184), encoded by LOC102169480. PMID 8244977, 9862787.
- NAD+ + prostaglandin F2alpha <=> H+ + NADH + 15-Keto-Prostaglandin F2A in the cytosol. Formation of 15-Keto-Prostaglandin F2A (EC 1.1.1.141, 1.1.1.196), encoded by HPGD. PMID 21962087.
- H2O + thromboxane A2 <=> thromboxane B2 in the cytosol. Formation of Thromboxane B2, no gene assigned. PMID 21962087.

Genes: ALOX12B, LOC108633281, LOC102172669, LOC102178311, ENSCHIG00000019223, CBR3, LOC102169480, GGT5, GGT6, GGT1, GGT7, LTC4S, CYP2F3, CYP4F50, PTGS1, PTGS2, LOC106502686, HPGDS, PTGES, PTGES2, PLPP3, ACSL4, ACSL6, ACSL5, ACSL3, ACSL1, SLC27A2, HSD17B10, LOC102181962, ENSCHIG00000024449, ACOT6, CYP4F22, LOC102181586, LOC102183680, CYP4F47, LOC102181858, LOC102186759, ALOX5, MGST1, GSTK1, GSTZ1, MGST3, MGST2, HPGD